AGORA2 Cetobacterium somerae ATCC BAA 47401: Lysine metabolism
Organism: Cetobacterium somerae ATCC BAA 47401
11 reactions and 16 genes.

reaction | equation | compartment | EC | gene rule | PMID
Lysine biosynthesis AAA pathway 2/AcetylCoA to Lysine | N2-Acetyl-L-aminoadipyl-delta-phosphate + NADPH => N2-Acetyl-L-aminoadipate semialdehyde + NADP+ + phosphate | cytosol | - | g.209858.CDS.2312 | -
N-acetyl-L,L-diaminopimelate deacetylase | H2O + N6-Acetyl-LL-2,6-diaminoheptanedioate <=> LL-2,6-Diaminoheptanedioate + Acetate | cytosol | 3.5.1.47 | g.209858.CDS.775 or g.209858.CDS.1811 or g.209858.CDS.2587 | -
L,L-diaminopimelate aminotransferase | LL-2,6-Diaminoheptanedioate + 2-Oxoglutarate <=> L-glutamate + H2O + H+ + 2,3,4,5-Tetrahydrodipicolinate | cytosol | 2.6.1.83 | - | -
diaminopimelate epimerase | LL-2,6-Diaminoheptanedioate <=> meso-2,6-Diaminoheptanedioate | cytosol | 5.1.1.7 | g.209858.CDS.2530 | -
diaminopimelate decarboxylase | meso-2,6-Diaminoheptanedioate + H+ => CO2 + L-lysine | cytosol | 4.1.1.20 | g.209858.CDS.281 or g.209858.CDS.2009 | -
Lysine 2,3-aminomutase (EC 5.4.3.2) | L-lysine <=> (3S)-3,6-Diaminohexanoate | cytosol | 5.4.3.2 | g.209858.CDS.2739 | -
(3S)-3,6-Diaminohexanoate 5,6-aminomutase | (3S)-3,6-Diaminohexanoate <=> (3S,5S)-3,5-Diaminocaproate | cytosol | 5.4.3.3 | g.209858.CDS.2008 or g.209858.CDS.2113 | -
lysine decarboxylase | H+ + L-lysine => 1,5-Diaminopentane + CO2 | cytosol | 4.1.1.18 | g.209858.CDS.33 or g.209858.CDS.2215 | -
dihydrodipicolinate synthase | L-Aspartate 4-semialdehyde + Pyruvate => 2,3-Dihydrodipicolinate + 2 H2O + H+ | cytosol | 4.3.3.7 | g.209858.CDS.2186 or g.209858.CDS.1131 or g.209858.CDS.2631 | -
dihydrodipicolinate reductase (NADPH) | 2,3-Dihydrodipicolinate + H+ + NADPH => NADP+ + 2,3,4,5-Tetrahydrodipicolinate | cytosol | 1.3.1.26 | g.209858.CDS.2847 | -
L-2-Amino-6-oxopimelate conversion to 2,3,4,5-Tetrahydrodipicolinate (spontaneous) | L-2-Amino-6-oxopimelate => H2O + H+ + 2,3,4,5-Tetrahydrodipicolinate | cytosol | - | - | -

Genes: g.209858.CDS.2008, g.209858.CDS.2113, g.209858.CDS.2312, g.209858.CDS.775, g.209858.CDS.1811, g.209858.CDS.2587, g.209858.CDS.281, g.209858.CDS.2009, g.209858.CDS.2530, g.209858.CDS.2847, g.209858.CDS.2186, g.209858.CDS.1131, g.209858.CDS.2631, g.209858.CDS.2739, g.209858.CDS.33, g.209858.CDS.2215